FMN biosynthesis in Viridothelium virens

Class: Cofactor biosynthesis. Proteins placed by automatic annotation (unreviewed entries).

Sub-pathway: FMN from riboflavin (ATP route)
Step 1 of 1: riboflavin kinase (EC 2.7.1.26). Genes: EV356DRAFT_528245 (A0A6A6HNK0)
  riboflavin + ATP = FMN + ADP + H(+) [RHEA:14357]
